Organism: Buttiauxella brennerae ATCC 51605. Proteins placed by automatic annotation (unreviewed entries).

Sub-pathway: carbamoyl phosphate from L-arginine
Step 1 of 2: arginine deiminase (EC 3.5.3.6). Genes: arcA (M975_3247, A0A1B7IJN5)
  L-arginine + H2O = L-citrulline + NH4(+) [RHEA:19597]

Pathway: L-arginine degradation via ADI pathway (amino-acid degradation) in Buttiauxella brennerae ATCC 51605.
